Starch biosynthesis in Genlisea aurea

Class: Glycan biosynthesis. Proteins placed by automatic annotation (unreviewed entries).

Member: glucose-1-phosphate adenylyltransferase (EC 2.7.7.27). Genes: M569_00334 (S8DAA4), M569_14551 (S8DBX2), M569_13047 (S8DPM6), M569_08527 (S8DSS9), M569_00606 (S8EN15)
  alpha-D-glucose 1-phosphate + ATP + H(+) = ADP-alpha-D-glucose + diphosphate [RHEA:12120]
Member: starch synthase (EC 2.4.1.21). Genes: M569_10602 (S8CBD8), M569_12036 (S8CE09), M569_08725 (S8CGU1), M569_06471 (S8CTT2), M569_15944 (S8DHQ8), M569_09766 (S8DYH4)
  [(1->4)-alpha-D-glucosyl](n) + ADP-alpha-D-glucose = [(1->4)-alpha-D-glucosyl](n+1) + ADP + H(+) [RHEA:18189]
Other members. Genes: M569_04217 (S8CZL4), M569_09042 (S8E087), M569_02296 (S8E9B5)
